Proteasomal Pup-dependent pathway in Pseudonocardia benzenivorans CB1190

Class: Protein degradation. Proteins placed by automatic annotation (unreviewed entries).

Other members. Genes: pafA (Psed_3293, F4CX42), prcA (Psed_3303, F4CX52), prcB (Psed_3304, F4CX53), pup (Psed_3305, F4CX54)
